MapMan bin: External stimuli response > light > red/far red light > phytochrome photoreceptor (PHY)
Species: Daucus carota
Database: MapMan bin assignment (PLAZA 5.0)
Identifier: 26.1.1.1
Parent bin: External stimuli response > light > red/far red light

Genes assigned to this bin (7):
DCAR_010282, DCAR_026982, DCAR_029306, DCAR_003036, DCAR_030471, DCAR_001880, DCAR_012892
